Ltbp3
Organism: Mus musculus (translated from human by orthology)
Evidence: text mining, prediction, high-throughput screens or automatic expansion of pathway diagrams; not curated as such by hand
Identifier: Q61810
Protein name: Latent-transforming growth factor beta-binding protein 3

Text-mined or predicted regulation:
Nfatc1 induces transcription of Ltbp3 [GEREDB; PMID 19576893]
Transcription factors without a cited paper, each regulates transcription of Ltbp3: Bach1, Bhlhe22, Elf1, Foxp2, Gabpa, Hbp1, Hmgn3, Hnf4g, Irf2, Kdm5b, Klf1, Klf9, Maz, Mbd2, Mbd3, Mnt, Mynn, Neurod1, Nr1h2, Nrf1, Rara, Smad3, Snai2, Sox9, Sp1, Sp4, Tbp, Tcf3, Usf1, Zbtb11, Zeb1, Zhx1 [ReMap, DoRothEA confidence D]; Ctcf, Esr1, Ets1, Fos, Foxa1, Hnf4a, Mitf, Stat1 [PAZAR, DoRothEA confidence D]; E2f1, Egr1, Znf263 [PAZAR, ReMap, DoRothEA confidence B]; E2f6 [JASPAR, ReMap, DoRothEA confidence C]; Klf5, Maf, Thap1, Zbtb7a, Zkscan1 [HOCOMOCO, ReMap, DoRothEA confidence C]; Tfap2c [JASPAR, PAZAR, DoRothEA confidence C]; Usf2 [ARACNe-GTEx, ReMap, DoRothEA confidence C]